Pathway: Lysine biosynthesis - Borrelia finlandensis
KEGG pathway bff00300
Organism: Borrelia finlandensis (Prokaryotes > Bacteria > Spirochaetota > Borreliella)
Genes are placed on KEGG's reference pathway by orthology. The organism may not use every step.
Class: Metabolism > Amino acid metabolism

Reactions:
- meso-2,6-Diaminoheptanedioate => UDP-N-acetylmuramoyl-L-alanyl-gamma-D-glutamyl-meso-2,6-diaminopimelate. ATP + UDP-N-acetylmuramoyl-L-alanyl-D-glutamate + meso-2,6-Diaminoheptanedioate <=> ADP + Orthophosphate + UDP-N-acetylmuramoyl-L-alanyl-gamma-D-glutamyl-meso-2,6-diaminopimelate (R02788, EC 6.3.2.13). Catalysed by UDP-N-acetylmuramoyl-L-alanyl-D-glutamate--2,6-diaminopimelate ligase: QIA19_01510.
- UDP-N-acetylmuramoyl-L-alanyl-gamma-D-glutamyl-meso-2,6-diaminopimelate => UDP-N-acetylmuramoyl-L-alanyl-D-glutamyl-6-carboxy-L-lysyl-D-alanyl-D-alanine. ATP + UDP-N-acetylmuramoyl-L-alanyl-gamma-D-glutamyl-meso-2,6-diaminopimelate + D-Alanyl-D-alanine <=> ADP + Orthophosphate + UDP-N-acetylmuramoyl-L-alanyl-D-glutamyl-6-carboxy-L-lysyl-D-alanyl-D-alanine (R04617, EC 6.3.2.10). Catalysed by UDP-N-acetylmuramoyl-tripeptide--D-alanyl-D-alanine ligase: QIA19_02045.
